Tryptophan metabolism - Pseudolactococcus piscium
KEGG pathway lpk00380
Organism: Pseudolactococcus piscium (Prokaryotes > Bacteria > Bacilli > Pseudolactococcus)
Genes are placed on KEGG's reference pathway by orthology. The organism may not use every step.
Class: Metabolism > Amino acid metabolism

## Reactions
  (Indol-3-yl)acetamide => Indole-3-acetate. (Indol-3-yl)acetamide + H2O <=> Indole-3-acetate + Ammonia (R03096, EC 3.5.1.4). Catalysed by amidase: LACPI_2263.
  2-Oxoadipate => Glutaryl-CoA. 2-Oxoadipate + CoA + NAD+ <=> Glutaryl-CoA + CO2 + NADH + H+ (R01933, EC 1.2.1.-). Catalysed by dihydrolipoyl dehydrogenase: pdhD (LACPI_0825).
  Acetoacetyl-CoA => Acetyl-CoA. 2 Acetyl-CoA <=> CoA + Acetoacetyl-CoA (R00238, EC 2.3.1.9). Catalysed by acetyl-CoA C-acetyltransferase: LACPI_0520.
